Starch biosynthesis

Organism: Leersia perrieri
Source: Plant Reactome R-LPE-1119477; GO: starch biosynthetic process (GO:0019252)

Inferred computationally, by protein orthology, from the curated rice pathway; names of forms and residue numbers follow that pathway's proteins.

Parent pathway: Carbohydrate metabolism; Root gravitropism; Regulatory network of nutrient accumulation

Steps, following the curated links (steps without a link are placed after those that make their inputs):

(1) Glucose-6-phosphate isomerase
Inputs: Fru(6)P
Outputs: G6P
Location: cytosol
Where:
  Fru(6)P = beta-D-fructofuranose 6-phosphate(2-)
  G6P = alpha-D-glucose 6-phosphate(2-)

(2) Glucose-6-phosphate/phosphate transport
Inputs: G6P [cytosol]
Outputs: G6P [amyloplast]
Catalysed by: OsGPT [amyloplast], glucose-6-phosphate transmembrane transporter activity
Where:
  OsGPT = any of LPERR08G04950, Homologues of OsGPT2
  Homologues of OsGPT2 = any of LPERR05G09060, LPERR07G14050

(3) Phosphoglucomutase
Inputs: G6P
Outputs: G1P
Location: cytosol
Catalysed by: phosphoglucomutase, phosphoglucomutase activity (EC 5.4.2.2)
Where:
  G1P = alpha-D-glucose 1-phosphate(2-)
  phosphoglucomutase = any of LPERR03G26400, LPERR10G03360
Follows, from another pathway: UTP--glucose-1-phosphate uridylyltransferase (in Galactose degradation II)
Followed by: step 4, step 6
Leads on, in another pathway, to: UTP--glucose-1-phosphate uridylyltransferase (in Galactose degradation II); alpha-D-glucose 6-phosphate <=> fructose-6-phosphate [cytosol] (in Cytosolic glycolysis); UTP--glucose-1-phosphate uridylyltransferase (in Sucrose biosynthesis)

(4) ADP-glucose pyrophosphorylase (AGPase)
Inputs: G1P + H+ + ATP
Outputs: ADP-D-glucose + PPi
Location: cytosol
Catalysed by: AGPase-cytosolic, glucose-1-phosphate adenylyltransferase activity (EC 2.7.7.27)
Where:
  ADP-D-glucose = ADP alpha-D-glucoside
  AGPase-cytosolic = complex of 2 LPERR01G20380, 2 LPERR08G09730

(5) Transport of ADP-glucose
Inputs: ADP-D-glucose [cytosol]
Outputs: ADP-alpha-D-glucose [amyloplast]
Where:
  ADP-alpha-D-glucose = ADP alpha-D-glucoside

(6) Glucose-1-phosphate adenylyltransferase (amyloplast)
Inputs: G1P + ATP + H+
Outputs: PPi + ADP-alpha-D-glucose
Location: amyloplast
Catalysed by: AGPase-amyloplast-located, glucose-1-phosphate adenylyltransferase activity (EC 2.7.7.27)
Where:
  AGPase-amyloplast-located = complex of 2 LPERR09G03150, 2 AGPL
  AGPL = any of LPERR03G27770, LPERR05G22710, LPERR07G07430

(7) Starch synthase (amyloplast)
Inputs: ADP-alpha-D-glucose + (1,4-alpha-glycosyl)n
Outputs: (1,4-alpha-glycosyl)n + ADP + H+
Location: amyloplast
Catalysed by: soluble Starch Synthase (SSs), alpha-1,4-glucan glucosyltransferase (ADP-glucose donor) activity (EC 2.4.1.21)
Where:
  (1,4-alpha-glycosyl)n = (1->4)-alpha-D-glucan
  soluble Starch Synthase (SSs) = any of LPERR04G21480, LPERR10G07960, LPERR05G19650, LPERR01G25000, LPERR06G03680, soluble Starch Synthase (SSIIIA/SSIII-2) (LPERR08G05100), soluble Starch Synthase (SSII-3/SSIIa) (LPERR06G07610), soluble Starch Synthase (SSII-2/SSIIb) (LPERR02G26450)
Followed by: step 8

(8) Amylopectin formation is catalyzed by the starch branching enzyme (SBE), starch de-branching (DBE) enzymes/Isoamylase (ISA), and pullulanase.
Inputs: (1,4-alpha-glycosyl)n
Outputs: amylopectin
Location: amyloplast
Catalysed by: SBE and DBE enzymes, 1,4-alpha-glucan branching enzyme activity (EC 2.4.1.18)
Where:
  SBE and DBE enzymes = any of LPERR02G15110, LPERR06G14850, SBE1 (LPERR06G23440), ISA1 (LPERR08G17590), ISA2 (LPERR05G12200), LPERR04G01450

(9) Amylose biosynthesis by Granule-Bound Starch Synthase (GBSS)
Inputs: ADP-alpha-D-glucose + (1,4-alpha-glycosyl)n
Outputs: amylose + ADP + H+
Location: amyloplast
Catalysed by: granule-bound Starch Synthase (GBSS), alpha-1,4-glucan glucosyltransferase (ADP-glucose donor) activity (EC 2.4.1.21)
Where:
  granule-bound Starch Synthase (GBSS) = any of Homologues of granule-bound starch synthase 1 (GBSSI, or Waxy), LPERR05G07400
  Homologues of granule-bound starch synthase 1 (GBSSI, or Waxy) = any of granule-bound starch synthase 1 (GBSSI, or Waxy) (LPERR06G01820), granule-bound starch synthase 1 (GBSSI, or Waxy) (LPERR06G01810)

(10) Phosphoglucomutase (plastid stroma)
Inputs: G6P
Outputs: G1P
Location: amyloplast
Catalysed by: phosphoglucomutase, phosphoglucomutase activity (EC 5.4.2.2)
Follows, from another pathway: UTP--glucose-1-phosphate uridylyltransferase (in Galactose degradation II)

(11) Transport of ADP from amyloplast to cytosol
Inputs: ADP [amyloplast]
Outputs: ADP [cytosol]
Catalysed by: LPERR02G06750 [amyloplast], purine nucleotide-sugar transmembrane transporter activity

Participating genes (31): LPERR01G20380, LPERR01G25000, LPERR02G06750, LPERR02G15110, LPERR02G26450, LPERR03G26400, LPERR03G27770, LPERR04G01450, LPERR04G21480, LPERR05G07400, LPERR05G09060, LPERR05G12200, LPERR05G19650, LPERR05G22710, LPERR06G01810, LPERR06G01820, LPERR06G03680, LPERR06G07610, LPERR06G12560, LPERR06G14850, LPERR06G23440, LPERR07G07430, LPERR07G10800, LPERR07G14050, LPERR08G04950, LPERR08G05100, LPERR08G09730, LPERR08G17590, LPERR09G03150, LPERR10G03360, LPERR10G07960